Staphylococcus capitis subsp. urealyticus Sc1365706

Carbohydrate-active enzymes of this genome, by CAZy family (locus or protein name [GenBank protein]).
Taxonomy ID: 74703
Lineage: cellular organisms; Bacteria; Bacillati; Bacillota; Bacilli; Caryophanales; Staphylococcaceae; Staphylococcus; Staphylococcus capitis
Glycoside Hydrolases (GH) in 12 proteins; GlycosylTransferases (GT) in 22 proteins; Carbohydrate Esterases (CE) in 2 proteins; Carbohydrate-Binding Modules (CBM) in 5 proteins

GH1 (1): V6C75_03390 (LacG) [XCW33791.1]
GH13 (1): V6C75_06530 [XCW32095.1]
GH25 (1): V6C75_11865 [XCW33090.1]
GH32 (1): V6C75_04280 [XCW33946.1]
GH73 (5): V6C75_08715 [XCW32512.1]; V6C75_00980 [XCW33325.1]; V6C75_05310 [XCW34107.1]; V6C75_02895 [XCW33694.1]; V6C75_08850 [XCW32538.1]
GH170 (1): V6C75_02850 [XCW33685.1]
GHnc (2): V6C75_02280 (fragment) [XCW33575.1]; V6C75_03885 [XCW33878.1]
GT2 (6): V6C75_00755 (IcaA) [XCW33282.1]; V6C75_01630 [XCW33451.1]; V6C75_02045 (fragment) [XCW33530.1]; V6C75_02550 [XCW33625.1]; V6C75_10195 [XCW32791.1]; V6C75_10505 [XCW32850.1]
GT4 (6): V6C75_10915 [XCW32928.1]; V6C75_06735 (BshA) [XCW32136.1]; V6C75_11515 [XCW33022.1]; V6C75_00160 [XCW33171.1]; V6C75_02570 [XCW33629.1]; V6C75_00860 (GtfA) [XCW33302.1]
GT8 (1): V6C75_00865 (GtfB) [XCW33303.1]
GT26 (1): V6C75_10535 (TarA) [XCW32855.1]
GT28 (2): V6C75_09195 [XCW32602.1]; V6C75_06905 [XCW32168.1]
GT51 (3): V6C75_06775 [XCW32144.1]; V6C75_04805 (SgtB) [XCW34048.1]; V6C75_05505 [XCW34145.1]
GT119 (2): V6C75_03940 [XCW33889.1]; V6C75_08400 [XCW32449.1]
GTnc (1): V6C75_01655 [XCW33456.1]
CE4 (1): V6C75_00745 (IcaB) [XCW33280.1]
CE9 (1): V6C75_10210 (NagA) [XCW32794.1]
CBM50 (3): V6C75_06635 (EbpS) [XCW32116.1]; V6C75_00415 [XCW33217.1]; V6C75_09950 [XCW32744.1]
CBM50+CBM50 (1): V6C75_10395 [XCW32828.1]
CBM50+CBM50+CBM50 (1): V6C75_11545 [XCW33027.1]